Riboflavin metabolism - Amycolatopsis acidiphila
KEGG pathway aacd00740
Organism: Amycolatopsis acidiphila (Prokaryotes > Bacteria > Actinomycetota > Amycolatopsis)
Genes are placed on KEGG's reference pathway by orthology. The organism may not use every step.
Class: Metabolism > Metabolism of cofactors and vitamins

## Riboflavin biosynthesis, plants and bacteria, GTP => riboflavin/FMN/FAD (module M00125, partly present)
Step 1: GTP => 2,5-Diamino-6-(5-phospho-D-ribosylamino)pyrimidin-4(3H)-one. GTP + 4 H2O <=> Formate + 2,5-Diamino-6-(5-phospho-D-ribosylamino)pyrimidin-4(3H)-one + 2 Orthophosphate (R00425, EC 3.5.4.25). Catalysed by GTP cyclohydrolase II: LWP59_19500; 3,4-dihydroxy 2-butanone 4-phosphate synthase / GTP cyclohydrolase II: ribB (LWP59_13670), LWP59_21255, LWP59_26745.
Step 2: 2,5-Diamino-6-(5-phospho-D-ribosylamino)pyrimidin-4(3H)-one => 5-Amino-6-(5'-phosphoribosylamino)uracil. Reaction R03459. No gene is listed for this step.
Step 3: 5-Amino-6-(5'-phosphoribosylamino)uracil => 5-Amino-6-(5'-phospho-D-ribitylamino)uracil. Reaction R03458. No gene is listed for this step.
Step 4: 5-Amino-6-(5'-phospho-D-ribitylamino)uracil => 5-Amino-6-(1-D-ribitylamino)uracil. 5-Amino-6-(5'-phospho-D-ribitylamino)uracil + H2O <=> 5-Amino-6-(1-D-ribitylamino)uracil + Orthophosphate (R07280, EC 3.1.3.104). Catalysed by FMN hydrolase / 5-amino-6-(5-phospho-D-ribitylamino)uracil phosphatase: LWP59_37645.
Step 5: New starting compound: D-Ribulose 5-phosphate => L-3,4-Dihydroxybutan-2-one 4-phosphate. D-Ribulose 5-phosphate <=> L-3,4-Dihydroxybutan-2-one 4-phosphate + Formate (R07281, EC 4.1.99.12). Catalysed by 3,4-dihydroxy 2-butanone 4-phosphate synthase: LWP59_25550; 3,4-dihydroxy 2-butanone 4-phosphate synthase / GTP cyclohydrolase II: ribB, LWP59_21255, LWP59_26745.
Step 6: 5-Amino-6-(1-D-ribitylamino)uracil + L-3,4-Dihydroxybutan-2-one 4-phosphate => 6,7-Dimethyl-8-(D-ribityl)lumazine. 5-Amino-6-(1-D-ribitylamino)uracil + L-3,4-Dihydroxybutan-2-one 4-phosphate <=> 6,7-Dimethyl-8-(D-ribityl)lumazine + 2 H2O + Orthophosphate (R04457, EC 2.5.1.78). Catalysed by 6,7-dimethyl-8-ribityllumazine synthase: ribH (LWP59_21250).
Step 7: 6,7-Dimethyl-8-(D-ribityl)lumazine => Riboflavin. 2 6,7-Dimethyl-8-(D-ribityl)lumazine <=> Riboflavin + 5-Amino-6-(1-D-ribitylamino)uracil (R00066, EC 2.5.1.9). Catalysed by riboflavin synthase: LWP59_21260.
Step 8: Riboflavin => FMN. ATP + Riboflavin <=> ADP + FMN (R00549, EC 2.7.1.26). Catalysed by riboflavin kinase / FMN adenylyltransferase: LWP59_10955.
Step 9: FMN => FAD. ATP + FMN <=> Diphosphate + FAD (R00161, EC 2.7.7.2). Catalysed by riboflavin kinase / FMN adenylyltransferase: LWP59_10955.

## Further reactions
- FMN => Riboflavin. FMN + H2O <=> Riboflavin + Orthophosphate (R00548, EC 3.1.3.102). Catalysed by FMN hydrolase / 5-amino-6-(5-phospho-D-ribitylamino)uracil phosphatase: LWP59_37645.
- FMN => Reduced FMN. Reduced FMN + NAD+ <=> FMN + NADH + H+ (R05705, EC 1.5.1.36). Catalysed by flavin-dependent trigonelline monooxygenase, reductase component: LWP59_12450.
- Reduced FMN => Dimethylbenzimidazole. Reduced FMN + Oxygen <=> Dimethylbenzimidazole + D-Erythrose 4-phosphate + H2O (R09083, EC 1.13.11.79). Catalysed by 5,6-dimethylbenzimidazole synthase: bluB (LWP59_31855).
- Dimethylallyl phosphate + Reduced FMN => Prenylated FMNH2. Dimethylallyl phosphate + Reduced FMN <=> Prenylated FMNH2 + Orthophosphate (R11225, EC 2.5.1.129). Catalysed by flavin prenyltransferase: LWP59_09905, LWP59_14710, LWP59_17410, LWP59_31965.
- FMN => Reduced FMN. Reduced FMN + NADP+ <=> FMN + NADPH + H+ (R05706, EC 1.5.1.38). Catalysed by FMN reductase: LWP59_16085, LWP59_26740, LWP59_36735.
- FAD => FADH2. FADH2 + NAD+ <=> FAD + NADH + H+ (R09748, EC 1.5.1.36). Catalysed by flavin-dependent trigonelline monooxygenase, reductase component: LWP59_12450.
